Pathway: Ubiquinone and other terpenoid-quinone biosynthesis - Erythrobacter litoralis DSM 8509
KEGG pathway elq00130
Organism: Erythrobacter litoralis DSM 8509 (Prokaryotes > Bacteria > Alphaproteobacteria > Erythrobacter)
Projected from a reference pathway through KEGG orthologs, so not all of it need apply to this organism.
Class: Metabolism > Metabolism of cofactors and vitamins

[Ubiquinone biosynthesis, prokaryotes, chorismate (+ polyprenyl-PP) => ubiquinol (module M00117, partly present)]
1. Chorismate <=> 4-Hydroxybenzoate. Reaction R01302. No gene is listed for this step.
2. 4-Hydroxybenzoate + all-trans-Polyprenyl diphosphate => 4-Hydroxy-3-polyprenylbenzoate. all-trans-Polyprenyl diphosphate + 4-Hydroxybenzoate <=> 4-Hydroxy-3-polyprenylbenzoate + Diphosphate (R05000, EC 2.5.1.39). Catalysed by 4-hydroxybenzoate polyprenyltransferase: Ga0102493_113051.
3. 4-Hydroxy-3-polyprenylbenzoate => 2-Polyprenylphenol. Reaction R04985. No gene is listed for this step.
4. 2-Polyprenylphenol => 2-Polyprenyl-6-hydroxyphenol. Reaction R08768. No gene is listed for this step.
5. 2-Polyprenyl-6-hydroxyphenol => 2-Polyprenyl-6-methoxyphenol. 2-Polyprenyl-6-hydroxyphenol + S-Adenosyl-L-methionine <=> 2-Polyprenyl-6-methoxyphenol + S-Adenosyl-L-homocysteine (R08769, EC 2.1.1.222). Catalysed by 2-polyprenyl-6-hydroxyphenyl methylase / 3-demethylubiquinone-9 3-methyltransferase: Ga0102493_111313.
6. 2-Polyprenyl-6-methoxyphenol => 2-Methoxy-6-all-trans-polyprenyl-1,4-benzoquinol. 2-Polyprenyl-6-methoxyphenol + Oxygen <=> 2-Methoxy-6-all-trans-polyprenyl-1,4-benzoquinol + H2O (R12658, EC 1.14.13.-). Catalysed by 2-octaprenyl-6-methoxyphenol hydroxylase: Ga0102493_111953.
7. 2-Methoxy-6-all-trans-polyprenyl-1,4-benzoquinol => 5-Methoxy-2-methyl-3-(all-trans-polyprenyl)benzene-1,4-diol. S-Adenosyl-L-methionine + 2-Methoxy-6-all-trans-polyprenyl-1,4-benzoquinol <=> S-Adenosyl-L-homocysteine + 5-Methoxy-2-methyl-3-(all-trans-polyprenyl)benzene-1,4-diol (R09737, EC 2.1.1.201). Catalysed by demethylmenaquinone methyltransferase / 2-methoxy-6-polyprenyl-1,4-benzoquinol methylase: Ga0102493_111460.
8. 5-Methoxy-2-methyl-3-(all-trans-polyprenyl)benzene-1,4-diol => 3-Demethylubiquinol. 5-Methoxy-2-methyl-3-(all-trans-polyprenyl)benzene-1,4-diol + Reduced acceptor + Oxygen <=> 3-Demethylubiquinol + Acceptor + H2O (R12067, EC 1.14.99.60). Catalysed by 3-demethoxyubiquinol 3-hydroxylase: Ga0102493_11990.
9. 3-Demethylubiquinol => Ubiquinol. S-Adenosyl-L-methionine + 3-Demethylubiquinol <=> S-Adenosyl-L-homocysteine + Ubiquinol (R12657, EC 2.1.1.64). Catalysed by 2-polyprenyl-6-hydroxyphenyl methylase / 3-demethylubiquinone-9 3-methyltransferase: Ga0102493_111313.

[Further reactions]
- Demethylmenaquinol => Menaquinol. Demethylmenaquinol + S-Adenosyl-L-methionine <=> Menaquinol + S-Adenosyl-L-homocysteine (R09736, EC 2.1.1.163). Catalysed by demethylmenaquinone methyltransferase / 2-methoxy-6-polyprenyl-1,4-benzoquinol methylase: Ga0102493_111460.
- Phylloquinone => Phylloquinol. Phylloquinone + NADH + H+ <=> Phylloquinol + NAD+ (R03816, EC 1.6.5.2). Catalysed by NAD(P)H dehydrogenase (quinone): Ga0102493_112627.
- Links 2-Polyprenyl-3-methyl-6-methoxy-1,4-benzoquinone and 2-Polyprenyl-3-methyl-5-hydroxy-6-methoxy-1,4-benzoquinone. 2-Polyprenyl-3-methyl-6-methoxy-1,4-benzoquinone + Reduced acceptor + Oxygen <=> 2-Polyprenyl-3-methyl-5-hydroxy-6-methoxy-1,4-benzoquinone + Acceptor + H2O (R08775, EC 1.14.13.-). Catalysed by 3-demethoxyubiquinol 3-hydroxylase: Ga0102493_11990.
- Menaquinone => Menaquinol. Menaquinone + H+ + NADH <=> Menaquinol + NAD+ (R02964, EC 1.6.5.2). Catalysed by NAD(P)H dehydrogenase (quinone): Ga0102493_112627.
- 3-(4-Hydroxyphenyl)pyruvate => Homogentisate. 3-(4-Hydroxyphenyl)pyruvate + Oxygen <=> Homogentisate + CO2 (R02521, EC 1.13.11.27). Catalysed by 4-hydroxyphenylpyruvate dioxygenase: Ga0102493_11475.
- 2-Polyprenyl-6-methoxyphenol + Oxygen <=> 2-Polyprenyl-6-methoxy-1,4-benzoquinone + H2O (R08773, EC 1.14.13.-). Catalysed by 2-octaprenyl-6-methoxyphenol hydroxylase: Ga0102493_111953.
- 2-Polyprenyl-6-methoxy-1,4-benzoquinone + S-Adenosyl-L-methionine <=> 2-Polyprenyl-3-methyl-6-methoxy-1,4-benzoquinone + S-Adenosyl-L-homocysteine (R08774). Catalysed by demethylmenaquinone methyltransferase / 2-methoxy-6-polyprenyl-1,4-benzoquinol methylase: Ga0102493_111460.
